# Quorum sensing - Acinetobacter lwoffii
KEGG pathway alw02024
Organism: Acinetobacter lwoffii (Prokaryotes > Bacteria > other Gammaproteobacteria > Acinetobacter)
The steps and any description are KEGG's general ones. This genome's genes are matched to them by orthology.
Class: Cellular Processes > Cellular community - prokaryotes

Interactions and regulation (reference wiring, genes placed by orthology):
Key: -> activation, -| inhibition, => induced expression, =| repressed expression, --- binding, -+- dissociation, ..> indirect effect, -/- lost interaction, ... state change.
FOB21_15660 [qseC] -> FOB21_01355 [qseB]/FOB21_15665 [qseB] (phosphorylation)
crp => FOB21_08795 [zur]

Genes:
hfq (FOB21_03205): RNA chaperone Hfq [K03666]
FOB21_11235: anthranilate synthase component I [K01657; EC 4.1.3.27]
FOB21_15005: aminodeoxychorismate/anthranilate synthase component II [K01658; EC 4.1.3.27]
FOB21_02090: 3-deoxy-7-phosphoheptulonate synthase [K01626; EC 2.5.1.54]
FOB21_02220: 3-deoxy-7-phosphoheptulonate synthase [K01626; EC 2.5.1.54]
FOB21_15660: two-component sensor histidine kinase [K07645; EC 2.7.13.3]
FOB21_01355: response regulator [K07666]
FOB21_15665: response regulator [K07666]
FOB21_01480: AMP-binding protein [K01897; EC 6.2.1.3]
FOB21_08570: long-chain-fatty-acid--CoA ligase [K01897; EC 6.2.1.3]
FOB21_01330: AMP-binding protein [K01897; EC 6.2.1.3]
crp (FOB21_15730): cAMP-activated global transcriptional regulator CRP [K10914]
FOB21_08795: Fur family transcriptional regulator [K09823]
ribA (FOB21_07685): GTP cyclohydrolase II [K01497; EC 3.5.4.25]
ribD (FOB21_08515): bifunctional diaminohydroxyphosphoribosylaminopyrimidine deaminase/5-amino-6-(5-phosphoribosylamino)uracil reductase RibD [K11752; EC 3.5.4.26, 1.1.1.193]
FOB21_07730: EamA-like transporter family protein [K09936]
adeK (FOB21_05780): multidrug efflux RND transporter AdeIJK outer membrane channel subunit AdeK [K18139]
FOB21_13190: heme-binding protein [K02035]
FOB21_13200: ABC transporter permease subunit [K02033]
FOB21_13205: ABC transporter permease subunit [K02034]
FOB21_13210: dipeptide ABC transporter ATP-binding protein [K02031]
yidC (FOB21_09995): membrane protein insertase YidC [K03217]
secE (FOB21_11270): preprotein translocase subunit SecE [K03073]
secG (FOB21_08280): preprotein translocase subunit SecG [K03075]
secY (FOB21_07455): preprotein translocase subunit SecY [K03076]
yajC (FOB21_06920): preprotein translocase subunit YajC [K03210]
secA (FOB21_06815): preprotein translocase subunit SecA [K03070; EC 7.4.2.8]
ftsY (FOB21_02340): signal recognition particle-docking protein FtsY [K03110]
secB (FOB21_12255): protein-export chaperone SecB [K03071]
FOB21_13095: signal recognition particle protein [K03106; EC 3.6.5.4]
